Molybdopterin biosynthesis in Rhizobacter gummiphilus

Class: Cofactor biosynthesis. Proteins placed by automatic annotation (unreviewed entries).

Member: molybdopterin synthase (EC 2.8.1.12). Genes: A4W93_15685 (A0A1W6LAG9)
  2 [molybdopterin-synthase sulfur-carrier protein]-C-terminal-Gly-aminoethanethioate + cyclic pyranopterin phosphate + H2O = molybdopterin + 2 [molybdopterin-synthase sulfur-carrier protein]-C-terminal Gly-Gly + 2 H(+) [RHEA:26333]
Member: molybdopterin adenylyltransferase (EC 2.7.7.75). Genes: A4W93_09070 (A0A1W6L7A1)
  molybdopterin + ATP + H(+) = adenylyl-molybdopterin + diphosphate [RHEA:31331]
Member: molybdopterin molybdotransferase (EC 2.10.1.1). Genes: A4W93_15695 (A0A1W6LAF4)
  adenylyl-molybdopterin + molybdate = Mo-molybdopterin + AMP + H(+) [RHEA:35047]
Member: GTP 3',8-cyclase (EC 4.1.99.22). Genes: moaA (A4W93_16035, A0A1W6LAM9)
  GTP + AH2 + S-adenosyl-L-methionine = (8S)-3',8-cyclo-7,8-dihydroguanosine 5'-triphosphate + 5'-deoxyadenosine + L-methionine + A + H(+) [RHEA:49576]
Member: cyclic pyranopterin monophosphate synthase (EC 4.6.1.17). Genes: moaC (A4W93_01205, A0A1W6L2X0)
  (8S)-3',8-cyclo-7,8-dihydroguanosine 5'-triphosphate = cyclic pyranopterin phosphate + diphosphate [RHEA:49580]
